# Butanoate metabolism - Alkalicoccobacillus gibsonii
KEGG pathway bgi00650
Organism: Alkalicoccobacillus gibsonii (Prokaryotes > Bacteria > Bacilli > Alkalicoccobacillus)
Derived from the reference map by orthology, which does not show that the pathway is active here.
Class: Metabolism > Carbohydrate metabolism

GABA (gamma-Aminobutyrate) shunt (module M00027, partly present)
1) L-Glutamate => 4-Aminobutanoate. Reaction R00261. No gene is listed for this step.
2) 4-Aminobutanoate <=> Succinate semialdehyde. 4-Aminobutanoate + 2-Oxoglutarate <=> Succinate semialdehyde + L-Glutamate (R01648, EC 2.6.1.19). Catalysed by 4-aminobutyrate aminotransferase / (S)-3-amino-2-methylpropionate transaminase / 5-aminovalerate transaminase: BGM20_17025.
3) Succinate semialdehyde => Succinate. Succinate semialdehyde + NAD+ + H2O <=> Succinate + NADH + H+ (R00713, EC 1.2.1.16). Catalysed by succinate-semialdehyde dehydrogenase / glutarate-semialdehyde dehydrogenase: gabD (BGM20_17030). Alternatively: Succinate semialdehyde + NADP+ + H2O <=> Succinate + NADPH + H+ (R00714, EC 1.2.1.16, 1.2.1.79). Catalysed by succinate-semialdehyde dehydrogenase / glutarate-semialdehyde dehydrogenase: gabD.

Ketone body biosynthesis, acetyl-CoA => acetoacetate/3-hydroxybutyrate/acetone (module M00088, partly present)
1) Acetyl-CoA <=> Acetoacetyl-CoA. 2 Acetyl-CoA <=> CoA + Acetoacetyl-CoA (R00238, EC 2.3.1.9). Catalysed by acetyl-CoA C-acetyltransferase: BGM20_20450, BGM20_05830.
2) Acetoacetyl-CoA + Acetyl-CoA => (S)-3-Hydroxy-3-methylglutaryl-CoA. Reaction R01978. No gene is listed for this step.
3) (S)-3-Hydroxy-3-methylglutaryl-CoA => Acetoacetate + Acetyl-CoA. (S)-3-Hydroxy-3-methylglutaryl-CoA <=> Acetyl-CoA + Acetoacetate (R01360, EC 4.1.3.4). Catalysed by hydroxymethylglutaryl-CoA lyase: BGM20_03665.
4) Acetoacetate <=> (R)-3-Hydroxybutanoate. (R)-3-Hydroxybutanoate + NAD+ <=> Acetoacetate + NADH + H+ (R01361, EC 1.1.1.30). Catalysed by 3-hydroxybutyrate dehydrogenase: BGM20_13760.
5) From the product of step 3: Acetoacetate => Acetone. Reaction R01366. No gene is listed for this step.

Further reactions
* Acetoacetate <=> Acetoacetyl-CoA. Succinyl-CoA + Acetoacetate <=> Succinate + Acetoacetyl-CoA (R00410, EC 2.8.3.5). Catalysed by 3-oxoacid CoA-transferase subunit A: BGM20_13770; 3-oxoacid CoA-transferase subunit B: BGM20_13765.
* Acetoacetyl-CoA <=> Acetoacetate. Acetoacetyl-CoA + Acetate <=> Acetoacetate + Acetyl-CoA (R01359, EC 2.8.3.8). Catalysed by acetate CoA/acetoacetate CoA-transferase alpha subunit: BGM20_04475; acetate CoA/acetoacetate CoA-transferase beta subunit: BGM20_04470.
* Succinate <=> Fumarate. Quinone + Succinate <=> Hydroquinone + Fumarate (R02164, EC 1.3.5.1). Catalysed by succinate dehydrogenase flavoprotein subunit: BGM20_08160; succinate dehydrogenase iron-sulfur subunit: BGM20_08155; succinate dehydrogenase cytochrome b subunit: BGM20_08165.
* (R)-Malate <=> Pyruvate. (R)-Malate + NAD+ <=> Pyruvate + CO2 + NADH + H+ (R00215, EC 1.1.1.83). Catalysed by tartrate dehydrogenase/decarboxylase / D-malate dehydrogenase: BGM20_17080.
* Pyruvate => (S)-2-Acetolactate. (S)-2-Acetolactate + CO2 <=> 2 Pyruvate (R00226, EC 2.2.1.6). Catalysed by acetolactate synthase I/II/III large subunit: BGM20_08085, BGM20_12185; acetolactate synthase I/III small subunit: BGM20_08080.
* (S)-2-Acetolactate => (R)-Acetoin. (S)-2-Acetolactate <=> (R)-Acetoin + CO2 (R02948, EC 4.1.1.5). Catalysed by acetolactate decarboxylase: BGM20_12180.
* (R)-Acetoin <=> (R,R)-Butane-2,3-diol. (R,R)-Butane-2,3-diol + NAD+ <=> (R)-Acetoin + NADH + H+ (R02946, EC 1.1.1.4). Catalysed by (R,R)-butanediol dehydrogenase / meso-butanediol dehydrogenase / diacetyl reductase: BGM20_18270.
* Diacetyl => (R)-Acetoin. (R)-Acetoin + NAD+ <=> Diacetyl + NADH + H+ (R02855, EC 1.1.1.303). Catalysed by (R,R)-butanediol dehydrogenase / meso-butanediol dehydrogenase / diacetyl reductase: BGM20_18270.
* Diacetyl => (S)-Acetoin. Diacetyl + NADH + H+ <=> (S)-Acetoin + NAD+ (R09078, EC 1.1.1.304). Catalysed by meso-butanediol dehydrogenase / (S,S)-butanediol dehydrogenase / diacetyl reductase: BGM20_14190.
* (S)-Acetoin <=> (S,S)-Butane-2,3-diol. (S,S)-Butane-2,3-diol + NAD+ <=> (S)-Acetoin + NADH + H+ (R03707, EC 1.1.1.76). Catalysed by meso-butanediol dehydrogenase / (S,S)-butanediol dehydrogenase / diacetyl reductase: BGM20_14190.
* Butanoyl-CoA <=> Butanoylphosphate. Butanoyl-CoA + Orthophosphate <=> CoA + Butanoylphosphate (R01174, EC 2.3.1.19). Catalysed by phosphate butyryltransferase: BGM20_05790.
* Butanoyl-CoA <=> Butanoic acid. Butanoyl-CoA + Acetate <=> Butanoic acid + Acetyl-CoA (R01179, EC 2.8.3.8). Catalysed by acetate CoA/acetoacetate CoA-transferase alpha subunit: BGM20_04475; acetate CoA/acetoacetate CoA-transferase beta subunit: BGM20_04470.
* Butanoic acid <=> Butanoylphosphate. ATP + Butanoic acid <=> ADP + Butanoylphosphate (R01688, EC 2.7.2.7). Catalysed by butyrate kinase: BGM20_05780.
* Crotonoyl-CoA <=> (S)-3-Hydroxybutanoyl-CoA. (S)-3-Hydroxybutanoyl-CoA <=> Crotonoyl-CoA + H2O (R03026, EC 4.2.1.150). Catalysed by short-chain-enoyl-CoA hydratase: BGM20_03660.
* (S)-3-Hydroxybutanoyl-CoA <=> Acetoacetyl-CoA. (S)-3-Hydroxybutanoyl-CoA + NAD+ <=> Acetoacetyl-CoA + NADH + H+ (R01975, EC 1.1.1.35). Catalysed by 3-hydroxyacyl-CoA dehydrogenase: BGM20_10530.
* (S)-3-Hydroxybutanoyl-CoA <=> Acetoacetyl-CoA. (S)-3-Hydroxybutanoyl-CoA + NADP+ <=> Acetoacetyl-CoA + NADPH + H+ (R01976, EC 1.1.1.157). Catalysed by 3-hydroxybutyryl-CoA dehydrogenase: BGM20_05825.
* meso-2,3-Butanediol <=> (S)-Acetoin. meso-2,3-Butanediol + NAD+ <=> (S)-Acetoin + NADH + H+ (R10504, EC 1.1.1.-). Catalysed by (R,R)-butanediol dehydrogenase / meso-butanediol dehydrogenase / diacetyl reductase: BGM20_18270.
* meso-2,3-Butanediol <=> (R)-Acetoin. meso-2,3-Butanediol + NAD+ <=> (R)-Acetoin + NADH + H+ (R10505, EC 1.1.1.-). Catalysed by meso-butanediol dehydrogenase / (S,S)-butanediol dehydrogenase / diacetyl reductase: BGM20_14190.
